Pathway: Sulfur metabolism - Mycobacterium liflandii
KEGG pathway mli00920
Organism: Mycobacterium liflandii (Prokaryotes > Bacteria > Actinomycetota > Mycobacterium)
Derived from the reference map by orthology, which does not show that the pathway is active here.
Class: Metabolism > Energy metabolism

[Assimilatory sulfate reduction, sulfate => H2S (module M00176, complete in this genome)]
(1) Sulfate <=> Adenylyl sulfate. ATP + Sulfate <=> Diphosphate + Adenylyl sulfate (R00529, EC 2.7.7.4). Catalysed by bifunctional enzyme CysN/CysC: cysN (MULP_04299); sulfate adenylyltransferase subunit 2: cysD (MULP_04300); sulfate adenylyltransferase: sat (MULP_04439).
(2) Adenylyl sulfate => 3'-Phosphoadenylyl sulfate. ATP + Adenylyl sulfate <=> ADP + 3'-Phosphoadenylyl sulfate (R00509, EC 2.7.1.25). Catalysed by bifunctional enzyme CysN/CysC: cysN.
(3) 3'-Phosphoadenylyl sulfate => Sulfite. Thioredoxin + 3'-Phosphoadenylyl sulfate <=> Thioredoxin disulfide + Sulfite + Adenosine 3',5'-bisphosphate (R02021, EC 1.8.4.8). Catalysed by phosphoadenosine phosphosulfate reductase: cysH_1 (MULP_03683), cysH (MULP_03961).
(4) Sulfite <=> Hydrogen sulfide. Hydrogen sulfide + 3 NADP+ + 3 H2O <=> Sulfite + 3 NADPH + 3 H+ (R00858, EC 1.8.1.2). Catalysed by sulfite reductase (NADPH) flavoprotein alpha-component: fdhF (MULP_03887). Alternatively: Hydrogen sulfide + 6 Oxidized ferredoxin + 3 H2O <=> Sulfite + 6 Reduced ferredoxin + 6 H+ (R00859, EC 1.8.7.1). Catalysed by sulfite reductase (ferredoxin): nirA (MULP_03682), nirA_1 (MULP_03960).

[Cysteine biosynthesis, serine => cysteine (module M00021, complete in this genome)]
(1) L-Serine => O-Acetyl-L-serine. L-Serine + Acetyl-CoA <=> O-Acetyl-L-serine + CoA (R00586, EC 2.3.1.30). Catalysed by serine O-acetyltransferase: cysE (MULP_03896), cysE_1 (MULP_04698).
(2) O-Acetyl-L-serine + Hydrogen sulfide => L-Cysteine. O-Acetyl-L-serine + Hydrogen sulfide <=> L-Cysteine + Acetate (R00897, EC 2.5.1.47). Catalysed by cysteine synthase: cysK1 (MULP_03895), cysK (MULP_05449).

[Further reactions]
3'-Phosphoadenylyl sulfate => Adenylyl sulfate. 3'-Phosphoadenylyl sulfate + H2O <=> Adenylyl sulfate + Orthophosphate (R00508, EC 3.1.3.7). Catalysed by 3'(2'), 5'-bisphosphate nucleotidase: cysQ (MULP_03375); bifunctional oligoribonuclease and PAP phosphatase NrnA: MULP_02064.
O-Succinyl-L-homoserine + Hydrogen sulfide => Succinate + L-Homocysteine. O-Succinyl-L-homoserine + Hydrogen sulfide <=> L-Homocysteine + Succinate (R01288, EC 2.5.1.48, 2.5.1.-). Catalysed by cystathionine gamma-synthase: metB (MULP_04603); O-succinylhomoserine sulfhydrylase: metZ (MULP_00687).
Hydrogen sulfide => Polysulfide. n Hydrogen sulfide + n Quinone <=> Polysulfide + n Hydroquinone (R10152, EC 1.8.5.4). Catalysed by sulfide:quinone oxidoreductase: MULP_02487.
Methanethiol => Dimethyl sulfide. S-Adenosyl-L-methionine + Methanethiol <=> S-Adenosyl-L-homocysteine + Dimethyl sulfide (R11546, EC 2.1.1.334). Catalysed by methanethiol S-methyltransferase: MULP_01475.
Thiosulfate => Sulfite. Thiosulfate + Cyanide ion <=> Sulfite + Thiocyanate (R01931, EC 2.8.1.1). Catalysed by thiosulfate/3-mercaptopyruvate sulfurtransferase: sseA (MULP_01413), sseB (MULP_02916), cysA2 (MULP_05101).
L-Homoserine => O-Succinyl-L-homoserine. Succinyl-CoA + L-Homoserine <=> CoA + O-Succinyl-L-homoserine (R01777, EC 2.3.1.46). Catalysed by homoserine O-acetyltransferase/O-succinyltransferase: metA (MULP_01334).
Alkanesulfonate => Sulfite. Alkanesulfonate + Reduced FMN + Oxygen <=> Aldehyde + FMN + Sulfite + H2O (R07210, EC 1.14.14.5). Catalysed by alkanesulfonate monooxygenase: fgd2 (MULP_04374).
Methanesulfonic acid => Sulfite. Methanesulfonic acid + Reduced FMN + Oxygen <=> FMN + Sulfite + H2O + Formaldehyde (R10206, EC 1.14.14.34, 1.14.14.5). Catalysed by alkanesulfonate monooxygenase: fgd2.

[Other genes on the map]
cysA (MULP_03965): sulfate-transport ATP-binding protein ABC transporter CysA1 [K02045; EC 7.3.2.3]
cysT (MULP_03967): sulfate-transport integral membrane protein ABC transporter CysT [K02046]
cysW (MULP_03966): sulfate-transport integral membrane protein ABC transporter CysW [K02047]
subI (MULP_03968): sulfate-binding lipoprotein SubI [K23163]

[Modules complete in this genome]
Cysteine biosynthesis, serine => cysteine (M00021)
Assimilatory sulfate reduction, sulfate => H2S (M00176)
